Pathway: Homologous recombination - Zymomonas mobilis subsp. mobilis CP4 = NRRL B-14023
KEGG pathway zmc03440
Organism: Zymomonas mobilis subsp. mobilis CP4 = NRRL B-14023 (Prokaryotes > Bacteria > Alphaproteobacteria > Zymomonas)
Genes are placed on KEGG's reference pathway by orthology. The organism may not use every step.
Class: Genetic Information Processing > Replication and repair

Homologous recombination (HR) is essential for the accurate repair of DNA double-strand breaks (DSBs), potentially lethal lesions. HR takes place in the late S-G2 phase of the cell cycle and involves the generation of a single-stranded region of DNA, followed by strand invasion, formation of a Holliday junction, DNA synthesis using the intact strand as a template, branch migration and resolution. It is investigated that RecA/Rad51 family proteins play a central role. The breast cancer susceptibility protein Brca2 and the RecQ helicase BLM (Bloom syndrome mutated) are tumor suppressors that maintain genome integrity, at least in part, through HR.

[Genes]
- A265_00042: DNA polymerase III subunit chi [K02339; EC 2.7.7.7]
- recJ (A265_00105): Single-stranded-DNA-specific exonuclease recJ [K07462; EC 3.1.-.-]
- recA (A265_00166): Recombinase [K03553]
- A265_00235: DNA polymerase III, delta' subunit [K02341; EC 2.7.7.7]
- dnaN (A265_00334): DNA polymerase III subunit beta [K02338; EC 2.7.7.7]
- A265_00445: DNA polymerase III subunits gamma and tau [K02343; EC 2.7.7.7]
- recR (A265_00488): Recombination protein RecR [K06187]
- A265_00612: DNA repair protein RecO [K03584]
- polA (A265_01014): DNA polymerase I [K02335; EC 2.7.7.7]
- ruvB (A265_01074): Holliday junction ATP-dependent DNA helicase RuvB [K03551; EC 5.6.2.4]
- ruvA (A265_01077): Holliday junction ATP-dependent DNA helicase RuvA [K03550]
- ruvC (A265_01078): Crossover junction endodeoxyribonuclease RuvC [K01159; EC 3.1.21.10]
- dnaQ (A265_01172): DNA polymerase III subunit epsilon [K02342; EC 2.7.7.7]
- priA (A265_01249): Primosomal protein N' [K04066; EC 5.6.2.4]
- recG (A265_01516): ATP-dependent DNA helicase recG [K03655; EC 5.6.2.4]
- recF (A265_01570): DNA replication and repair protein recF [K03629]
- ssb (A265_01612): Helix-destabilizing protein [K03111]
- dnaE1 (A265_01615): DNA polymerase III subunit alpha [K02337; EC 2.7.7.7]
- A265_01697: DNA polymerase III subunit delta [K02340; EC 2.7.7.7]
